# Amino acid metabolism > biosynthesis > glutamate family > histidine > histidinol dehydrogenase

Organism: Acer truncatum
Source: MapMan bin assignment (PLAZA 5.0)

Genes assigned to this bin (1):
- Atru.chr12.891

Identifier: 4.1.1.2.9
Parent bin: Amino acid metabolism > biosynthesis > glutamate family > histidine
